A KEGG organism pathway
Organism: Thiomonas intermedia (Prokaryotes > Bacteria > Betaproteobacteria > Thiomonas)
Genes are placed on KEGG's reference pathway by orthology. The organism may not use every step.

[Reaction sequence 1]
(1) alpha-D-Glucose => alpha-D-Glucose 6-phosphate. ATP + alpha-D-Glucose <=> ADP + alpha-D-Glucose 6-phosphate (R01786, EC 2.7.1.2). Catalysed by glucokinase: Tint_0007.
(2) alpha-D-Glucose 6-phosphate <=> D-Fructose 6-phosphate (R13199, EC 5.3.1.9). Catalysed by glucose-6-phosphate isomerase: Tint_1091.
(3) D-Fructose 6-phosphate => D-Fructose 1,6-bisphosphate. ATP + D-Fructose 6-phosphate <=> ADP + D-Fructose 1,6-bisphosphate (R00756, EC 2.7.1.11). Catalysed by 6-phosphofructokinase 2: Tint_0878.
(4) D-Fructose 1,6-bisphosphate <=> Glycerone phosphate + D-Glyceraldehyde 3-phosphate (R01068, EC 4.1.2.13). Catalysed by fructose-bisphosphate aldolase, class II: Tint_0142; fructose-bisphosphate aldolase / 6-deoxy-5-ketofructose 1-phosphate synthase: Tint_0447.
(5) Glycerone phosphate <=> D-Glyceraldehyde 3-phosphate. D-Glyceraldehyde 3-phosphate <=> Glycerone phosphate (R01015, EC 5.3.1.1). Catalysed by triosephosphate isomerase (TIM): Tint_2270.
(6) D-Glyceraldehyde 3-phosphate <=> 3-Phospho-D-glyceroyl phosphate. D-Glyceraldehyde 3-phosphate + Orthophosphate + NAD+ <=> 3-Phospho-D-glyceroyl phosphate + NADH + H+ (R01061, EC 1.2.1.12). Catalysed by glyceraldehyde 3-phosphate dehydrogenase (phosphorylating): Tint_0140.
(7) 3-Phospho-D-glyceroyl phosphate <=> 3-Phospho-D-glycerate. ATP + 3-Phospho-D-glycerate <=> ADP + 3-Phospho-D-glyceroyl phosphate (R01512, EC 2.7.2.3). Catalysed by phosphoglycerate kinase: Tint_0141.
(8) 3-Phospho-D-glycerate <=> 2-Phospho-D-glycerate. 2-Phospho-D-glycerate <=> 3-Phospho-D-glycerate (R01518, EC 5.4.2.11). Catalysed by 2,3-bisphosphoglycerate-dependent phosphoglycerate mutase: Tint_0736; 2,3-bisphosphoglycerate-dependent phosphoglycerate mutase: Tint_0224.
(9) 2-Phospho-D-glycerate <=> Phosphoenolpyruvate. 2-Phospho-D-glycerate <=> Phosphoenolpyruvate + H2O (R00658, EC 4.2.1.11). Catalysed by enolase 1/2/3: Tint_0448, Tint_1710, Tint_2284.
(10) Phosphoenolpyruvate => Pyruvate. ATP + Pyruvate <=> ADP + Phosphoenolpyruvate (R00200, EC 2.7.1.40). Catalysed by pyruvate kinase: Tint_0807, Tint_2191.

[Reaction sequence 2]
(1) Pyruvate + Thiamin diphosphate => 2-(alpha-Hydroxyethyl)thiamine diphosphate. Pyruvate + Thiamin diphosphate <=> 2-(alpha-Hydroxyethyl)thiamine diphosphate + CO2 (R00014, EC 1.2.4.1). Catalysed by pyruvate dehydrogenase E1 component subunit alpha: Tint_0441; pyruvate dehydrogenase E1 component subunit beta: Tint_0442; pyruvate dehydrogenase E1 component: Tint_2307.
(2) 2-(alpha-Hydroxyethyl)thiamine diphosphate + Enzyme N6-(lipoyl)lysine <=> [Dihydrolipoyllysine-residue acetyltransferase] S-acetyldihydrolipoyllysine + Thiamin diphosphate (R03270, EC 1.2.4.1). Catalysed by pyruvate dehydrogenase E1 component subunit alpha: Tint_0441; pyruvate dehydrogenase E1 component subunit beta: Tint_0442; pyruvate dehydrogenase E1 component: Tint_2307.
(3) [Dihydrolipoyllysine-residue acetyltransferase] S-acetyldihydrolipoyllysine <=> Acetyl-CoA + Enzyme N6-(dihydrolipoyl)lysine. Acetyl-CoA + Enzyme N6-(dihydrolipoyl)lysine <=> CoA + [Dihydrolipoyllysine-residue acetyltransferase] S-acetyldihydrolipoyllysine (R02569, EC 2.3.1.12). Catalysed by pyruvate dehydrogenase E2 component (dihydrolipoyllysine-residue acetyltransferase): Tint_0443, Tint_2306.
Alternative to steps 1-3: Pyruvate => Acetyl-CoA. Pyruvate + CoA + NAD+ <=> Acetyl-CoA + CO2 + NADH + H+ (R00209, EC 1.2.1.104). Catalysed by pyruvate dehydrogenase E1 component subunit alpha: Tint_0441; pyruvate dehydrogenase E1 component subunit beta: Tint_0442; pyruvate dehydrogenase E1 component: Tint_2307; dihydrolipoyl dehydrogenase: Tint_0057, Tint_1346, Tint_1808, Tint_2305; pyruvate dehydrogenase E2 component (dihydrolipoyllysine-residue acetyltransferase): Tint_0443, Tint_2306.
(4) Enzyme N6-(dihydrolipoyl)lysine <=> Enzyme N6-(lipoyl)lysine. Enzyme N6-(dihydrolipoyl)lysine + NAD+ <=> Enzyme N6-(lipoyl)lysine + NADH + H+ (R07618, EC 1.8.1.4). Catalysed by dihydrolipoyl dehydrogenase: Tint_0057, Tint_1346, Tint_1808, Tint_2305.

[Further reactions]
D-Fructose 1,6-bisphosphate => D-Fructose 6-phosphate. D-Fructose 1,6-bisphosphate + H2O <=> D-Fructose 6-phosphate + Orthophosphate (R00762, EC 3.1.3.11). Catalysed by fructose-1,6-bisphosphatase I / sedoheptulose-1,7-bisphosphatase: Tint_0136; fructose-1,6-bisphosphatase I: Tint_1792.
beta-D-Glucose => beta-D-Glucose 6-phosphate. ATP + beta-D-Glucose <=> ADP + beta-D-Glucose 6-phosphate (R01600, EC 2.7.1.2). Catalysed by glucokinase: Tint_0007.
alpha-D-Glucose 6-phosphate <=> beta-D-Glucose 6-phosphate (R02739, EC 5.1.3.15, 5.3.1.9). Catalysed by glucose-6-phosphate 1-epimerase: Tint_0730; glucose-6-phosphate isomerase: Tint_1091.
alpha-D-Glucose 6-phosphate <=> beta-D-Fructose 6-phosphate (R02740, EC 5.3.1.9). Catalysed by glucose-6-phosphate isomerase: Tint_1091.
Pyruvate <=> Phosphoenolpyruvate. ATP + Pyruvate + H2O <=> AMP + Phosphoenolpyruvate + Orthophosphate (R00199, EC 2.7.9.2). Catalysed by pyruvate, water dikinase: Tint_0437, Tint_2122.
Acetate => Acetyl-CoA. ATP + Acetate + CoA <=> AMP + Diphosphate + Acetyl-CoA (R00235, EC 6.2.1.1). Catalysed by acetyl-CoA synthetase: Tint_0943, Tint_2070.
D-Glucose 1-phosphate <=> alpha-D-Glucose 6-phosphate (R00959, EC 5.4.2.2). Catalysed by phosphoglucomutase: Tint_1095; phosphomannomutase / phosphoglucomutase: Tint_0945.
Ethanol => Acetaldehyde. Ethanol + Ubiquinone <=> Acetaldehyde + Ubiquinol (R09479, EC 1.1.5.5). Catalysed by alcohol dehydrogenase (quinone), cytochrome c subunit: Tint_0277.

This pathway is Glycolysis / Gluconeogenesis - Thiomonas intermedia.
KEGG pathway tin00010
Class: Metabolism > Carbohydrate metabolism

[Modules complete in this genome]
Glycolysis, core module involving three-carbon compounds (M00002)
Glycolysis (Embden-Meyerhof pathway), glucose => pyruvate (M00001)
Pyruvate oxidation, pyruvate => acetyl-CoA (M00307)
